7,8-dihydroneopterin triphosphate biosynthesis in Clavibacter sepedonicus

Class: Cofactor biosynthesis. Proteins placed by automatic annotation (unreviewed entries).

Sub-pathway: 7,8-dihydroneopterin triphosphate from GTP
Step 1 of 1: GTP cyclohydrolase I (EC 3.5.4.16). Genes: folE (CMS0100, B0RHW5)
  GTP + H2O = 7,8-dihydroneopterin 3'-triphosphate + formate + H(+) [RHEA:17473]
